Ubiquinone biosynthesis in Bombella intestini

Class: Cofactor biosynthesis. Proteins placed by automatic annotation (unreviewed entries).

Member: 4-hydroxybenzoate polyprenyltransferase (EC 2.5.1.39). Genes: ubiA (AL01_02175, A0A1S8GSH0)
  all-trans-octaprenyl diphosphate + 4-hydroxybenzoate = 4-hydroxy-3-(all-trans-octaprenyl)benzoate + diphosphate [RHEA:27782]
Member: 2-methoxy-6-polyprenyl-1,4-benzoquinol methylase (EC 2.1.1.201); demethylmenaquinone methyltransferase (EC 2.1.1.163). Genes: ubiE (AL01_01725, A0A1S8GRL6)
  a 2-methoxy-6-(all-trans-polyprenyl)benzene-1,4-diol + S-adenosyl-L-methionine = a 5-methoxy-2-methyl-3-(all-trans-polyprenyl)benzene-1,4-diol + S-adenosyl-L-homocysteine + H(+) [RHEA:28286]
  a 2-demethylmenaquinol + S-adenosyl-L-methionine = a menaquinol + S-adenosyl-L-homocysteine + H(+) [RHEA:42640]
Member: 3-demethylubiquinol 3-O-methyltransferase (EC 2.1.1.64); 2-polyprenyl-6-hydroxyphenol methylase (EC 2.1.1.222). Genes: ubiG (AL01_02375, A0A1S8GRZ6)
  a 3-demethylubiquinol + S-adenosyl-L-methionine = a ubiquinol + S-adenosyl-L-homocysteine + H(+) [RHEA:44380]
  a 3-(all-trans-polyprenyl)benzene-1,2-diol + S-adenosyl-L-methionine = a 2-methoxy-6-(all-trans-polyprenyl)phenol + S-adenosyl-L-homocysteine + H(+) [RHEA:31411]
Other members. Genes: AL01_05110 (A0A1S8GPB5), AL01_04285 (A0A1S8GR06)
